One subsystem of EMBL GEMs Bacillus xerothermodurans ATCC 27380, a genome-scale metabolic model of Bacillus xerothermodurans ATCC 27380: 4 reactions and 3 genes.
The model file names no subsystems; reactions are grouped by the subsystem or pathway that their identifiers have in BiGG, VMH, KEGG or MetaCyc, so a group may be only a fragment of its pathway.

1. DCMP deaminase, EC 3.5.4.12
   DCMP + H+ + H2O ⇌ DUMP + Ammonium  (cytosol)
   Genes: WP_089198520.1

2. Pyrimidine-nucleoside phosphorylase (cytosine), EC 2.4.2.2
   Cytosine + Alpha-D-Ribose 1-phosphate → Cytidine + Phosphate  (cytosol)
   Genes: WP_089199147.1

3. ITP:cytidine 5'-phosphotransferase, EC 2.7.1.48
   Cytidine + ITP → CMP + H+ + IDP  (cytosol)
   Genes: WP_089198898.1

4. Uridine kinase (ITP:Uridine), EC 2.7.1.48
   ITP + Uridine → H+ + IDP + UMP  (cytosol)
   Genes: WP_089198898.1

Genes: WP_089198520.1, WP_089198898.1, WP_089199147.1

Subsystem: Pyrimidine metabolism